# Acinetobacter calcoaceticus CA16

Carbohydrate-active enzymes of this genome, by CAZy family (locus or protein name [GenBank protein]).
Taxonomy ID: 471
Lineage: cellular organisms; Bacteria; Pseudomonadati; Pseudomonadota; Gammaproteobacteria; Moraxellales; Moraxellaceae; Acinetobacter; /baumannii complex; Acinetobacter calcoaceticus
Glycoside Hydrolases (GH) in 17 proteins; GlycosylTransferases (GT) in 20 proteins; Polysaccharide Lyases (PL) in 1 proteins; Carbohydrate Esterases (CE) in 3 proteins; Carbohydrate-Binding Modules (CBM) in 5 proteins

GH3 (1): BUM88_02430 [AQZ80568.1]
GH23 (4): BUM88_17105 [AQZ83175.1]; BUM88_15320 [AQZ82872.1]; BUM88_00860 [AQZ80291.1]; BUM88_15300 [AQZ82868.1]
GH23+CBM50+CBM50+CBM50+CBM50+CBM50+CBM50+CBM50+CBM50 (1): BUM88_05115 [AQZ81036.1]
GH24 (1): BUM88_11810 [AQZ82238.1]
GH25 (1): BUM88_00915 [AQZ80301.1]
GH103 (2): BUM88_19720 [AQZ83931.1]; BUM88_13265 [AQZ82503.1]
GH108 (2): BUM88_08230 [AQZ81596.1]; BUM88_05885 [AQZ81169.1]
GHnc (3): BUM88_08170 [AQZ83771.1]; BUM88_14810 [AQZ82782.1]; BUM88_13270 [AQZ82504.1]
GT2 (6): BUM88_04510 [AQZ80929.1]; BUM88_12285 [AQZ82325.1]; BUM88_05990 [AQZ81190.1]; BUM88_02530 [AQZ80587.1]; BUM88_16670 [AQZ83105.1]; BUM88_13935 [AQZ82629.1]
GT4 (4): BUM88_02115 [AQZ80509.1]; BUM88_02440 [AQZ80570.1]; BUM88_00235 [AQZ80185.1]; BUM88_16665 [AQZ83104.1]
GT19 (1): BUM88_09005 [AQZ81735.1]
GT20 (1): BUM88_03815 (fragment) [AQZ83707.1]
GT25 (1): BUM88_16655 [AQZ83102.1]
GT28 (1): BUM88_18860 [AQZ83493.1]
GT30 (1): BUM88_18740 [AQZ83470.1]
GT51 (3): BUM88_13095 [AQZ82471.1]; BUM88_17975 [AQZ83914.1]; BUM88_04775 [AQZ80976.1]
GT119 (2): BUM88_13260 [AQZ82502.1]; BUM88_01140 [AQZ80342.1]
PLnc (1): BUM88_00230 [AQZ80184.1]
CE4 (1): BUM88_18935 [AQZ83506.1]
CE4+GH153 (1): BUM88_04505 [AQZ80928.1]
CE11 (1): BUM88_18830 [AQZ83487.1]
CBM50 (3): BUM88_00790 [AQZ80283.1]; BUM88_13655 [AQZ82575.1]; BUM88_03900 [AQZ80824.1]
CBM50+GH24 (1): BUM88_19000 [AQZ83519.1]